Geraniol degradation in Actinobacillus pleuropneumoniae serovar 9 str CVJ13261
Subsystem of AGORA2 Actinobacillus pleuropneumoniae serovar 9 str CVJ13261, a genome-scale metabolic model of Actinobacillus pleuropneumoniae serovar 9 str CVJ13261, version 2.01. It holds 4 reactions and 9 genes.

- Geranyl diphosphate + H2O <-> (3R)-Linalool + Diphosphate in the cytosol. geranyl-diphosphate diphosphate-lyase [(3R)-linalool-forming], encoded by APPSER9_RS07980 or mgsA.
- H2O + NAD+ + trans-Citral <-> Geranic acid + 2 H+ + NADH in the cytosol. geranial:NAD+ oxidoreductase, encoded by DRF63_RS06660 or APPSER9_RS06590 or asd or APPSER9_RS00095.
- 3-Hydroxy-5-methylhex-4-enoyl-CoA + NAD+ <-> 5-Methyl-3-oxo-4-hexenoyl-CoA + H+ + NADH in the cytosol. 3-hydroxy-5-methylhex-4-enoyl-CoA:NAD+ oxidoreductase, encoded by APPSER9_RS04645.
- 3-Hydroxy-3-(4-methylpent-3-en-1-yl)glutaryl-CoA <-> 7-Methyl-3-oxo-6-octenoyl-CoA + Acetate in the cytosol. 3-hydroxy-3-(4-methylpent-3-en-1-yl)glutaryl-CoA acetate-lyase, encoded by APPSER9_RS09315 or nanA.

Genes: APPSER9_RS07980, mgsA, DRF63_RS06660, APPSER9_RS06590, asd, APPSER9_RS00095, APPSER9_RS04645, APPSER9_RS09315, nanA